Organism: Candidatus Arsenophonus lipoptenae. Proteins placed by automatic annotation (unreviewed entries).

Sub-pathway: D-glycero-alpha-D-manno-heptose 7-phosphate and D-glycero-beta-D-manno-heptose 7-phosphate from sedoheptulose 7-phosphate
Step 1 of 1: D-sedoheptulose-7-phosphate isomerase (EC 5.3.1.28). Genes: gmhA (AUT07_00538, A0A0X9W735)
  2 D-sedoheptulose 7-phosphate = D-glycero-alpha-D-manno-heptose 7-phosphate + D-glycero-beta-D-manno-heptose 7-phosphate [RHEA:27489]

Pathway: D-glycero-D-manno-heptose 7-phosphate biosynthesis (carbohydrate biosynthesis) in Candidatus Arsenophonus lipoptenae.
